Organism: Solanum tuberosum
Source: MapMan bin assignment (PLAZA 5.0)

Transcription factor (3):
- LOC102589864 (protein PHR1-LIKE 1-like)
- LOC102605067 (myb family transcription factor APL-like)
- LOC102586388 (myb family transcription factor APL-like)

Regulatory protein (6):
- LOC102579616 (SPX domain-containing protein 1-like)
- LOC102605223 (SPX domain-containing protein 4-like)
- LOC102601906 (SPX domain-containing protein 4)
- LOC102599680 (SPX domain-containing protein 1)
- PGSC0003DMG400041216
- LOC102579961 (SPX domain-containing protein 3)

MapMan bin: Nutrient uptake > phosphorus assimilation > phosphate signalling
Identifier: 25.3.1
Parent bin: Nutrient uptake > phosphorus assimilation
Child terms with annotated genes: Nutrient uptake > phosphorus assimilation > phosphate signalling > transcription factor (PHR1) (3); Nutrient uptake > phosphorus assimilation > phosphate signalling > regulatory protein (SPX) (6)
